One subsystem of AGORA2 Acinetobacter baumannii LAC 4, a genome-scale metabolic model of Acinetobacter baumannii LAC 4, version 2.01: 4 reactions and 3 genes.

1. L-Arabinonate hydro-lyase, EC 4.2.1.25
   L-Arabinonate <=> 2-Dehydro-3-deoxy-L-pentonate + H2O  (cytosol)
   Genes: RR41_RS13560

2. glucarate dehydratase, EC 4.2.1.40
   D-glucarate(2-) => 5-Dehydro-4-deoxy-D-glucarate + H2O  (cytosol)
   Genes: RR41_RS09770

3. 5-Dehydro-4-deoxy-D-glucarate hydro-lyase (decarboxylating), irreversible
   5-Dehydro-4-deoxy-D-glucarate + H+ => 2,5-Dioxopentanoate + CO2 + H2O  (cytosol)
   Genes: RR41_RS09775

4. D-glucarate hydro-lyase, EC 4.2.1.40
   D-glucarate(2-) => 2-Dehydro-3-deoxy-D-glucarate + H2O  (cytosol)
   Genes: RR41_RS09770

Genes: RR41_RS13560, RR41_RS09775, RR41_RS09770

Subsystem: Ascorbate and aldarate metabolism